Organism: Asparagus officinalis
Source: MapMan bin assignment (PLAZA 5.0)

Genes assigned to this bin (2):
- evm.TU.AsparagusV1_06.1016.V1.1
- evm.TU.AsparagusV1_08.3368.V1.1

MapMan bin: Coenzyme metabolism > tetrapyrrol biosynthesis > protoporphyrin IX formation > uroporphyrinogen III decarboxylase
Identifier: 7.12.4.1
Parent bin: Coenzyme metabolism > tetrapyrrol biosynthesis > protoporphyrin IX formation
